L-threonine degradation via oxydo-reductase pathway in Vibrio cholerae O1 biovar El Tor str. N16961

Class: Amino-acid degradation. Proteins placed by automatic annotation (unreviewed entries).

Sub-pathway: glycine from L-threonine
Step 2 of 2: glycine C-acetyltransferase (EC 2.3.1.29). Genes: kbl (VC_A0886, Q9KL61)
  glycine + acetyl-CoA = (2S)-2-amino-3-oxobutanoate + CoA [RHEA:20736]
